One subsystem of AGORA2 Brachyspira aalborgi PC390II, a genome-scale metabolic model of Brachyspira aalborgi PC390II, version 2.01: 5 reactions and 8 genes.

- D-Glutamate <=> L-glutamate in the cytosol. glutamate racemase (EC 5.1.1.3), encoded by Brachyspira_aalborgi_PC390II__.RAST.CDS.116.
- ATP + L-glutamate + Ammonium => ADP + L-glutamine + H+ + phosphate in the cytosol. Glutamine Synthetase (EC 6.3.1.2), encoded by Brachyspira_aalborgi_PC390II__.RAST.CDS.846.
- L-glutamine + H2O => L-glutamate + Ammonium in the cytosol. glutaminase (EC 1.4.1.13, 1.4.7.1, 3.5.1.2, 3.5.1.38, 4.3.3.6, 6.3.4.2, 6.3.5.2, 6.3.5.4, 6.3.5.5), encoded by Brachyspira_aalborgi_PC390II__.RAST.CDS.137 or Brachyspira_aalborgi_PC390II__.RAST.CDS.1574.
- L-glutamate + H2O + NADP+ <=> 2-Oxoglutarate + H+ + NADPH + Ammonium in the cytosol. glutamate dehydrogenase (NADP) (EC 1.4.1.4), encoded by Brachyspira_aalborgi_PC390II__.RAST.CDS.1332.
- 2 L-glutamate + NADP+ <=> 2-Oxoglutarate + L-glutamine + H+ + NADPH in the cytosol. L-Glutamate:NADP+ oxidoreductase (transaminating) (EC 1.4.1.13), encoded by (Brachyspira_aalborgi_PC390II__.RAST.CDS.826 or Brachyspira_aalborgi_PC390II__.RAST.CDS.2024) and Brachyspira_aalborgi_PC390II__.RAST.CDS.2495.

Genes: Brachyspira_aalborgi_PC390II__.RAST.CDS.846, Brachyspira_aalborgi_PC390II__.RAST.CDS.1332, Brachyspira_aalborgi_PC390II__.RAST.CDS.137, Brachyspira_aalborgi_PC390II__.RAST.CDS.1574, Brachyspira_aalborgi_PC390II__.RAST.CDS.826, Brachyspira_aalborgi_PC390II__.RAST.CDS.2024, Brachyspira_aalborgi_PC390II__.RAST.CDS.2495, Brachyspira_aalborgi_PC390II__.RAST.CDS.116

Subsystem: Glutamate metabolism